UMP biosynthesis via salvage pathway in Alistipes shahii WAL 8301

Class: Pyrimidine metabolism. Proteins placed by automatic annotation (unreviewed entries).

Sub-pathway: UMP from uridine
Step 1 of 1: uridine/cytidine kinase (EC 2.7.1.48). Genes: udk (AL1_04790, D4IJK9)
  cytidine + ATP = CMP + ADP + H(+) [RHEA:24674]
  uridine + ATP = UMP + ADP + H(+) [RHEA:16825]
